# Starch and sucrose metabolism - Methanolobus zinderi
KEGG pathway mzi00500
Organism: Methanolobus zinderi (Prokaryotes > Archaea > Methanobacteriota > Methanolobus)
Projected from a reference pathway through KEGG orthologs, so not all of it need apply to this organism.
Only part of this genome's gene assignments is listed here.
Class: Metabolism > Carbohydrate metabolism

Glycogen degradation, glycogen => glucose-6P (module M00855, partly present)
1) Starch => D-Glucose 1-phosphate. Starch + Orthophosphate <=> Amylose + D-Glucose 1-phosphate (R02111, EC 2.4.1.1). Catalysed by glycogen phosphorylase: glgP (HWN40_04700).
2) D-Glucose 1-phosphate <=> D-Glucose 6-phosphate (R08639, EC 5.4.2.2). Catalysed by phosphomannomutase / phosphoglucomutase: glmM (HWN40_12185).

Further reactions
- D-Glucose 1-phosphate => UDP-glucose. UTP + D-Glucose 1-phosphate <=> Diphosphate + UDP-glucose (R00289, EC 2.7.7.9). Catalysed by UTP--glucose-1-phosphate uridylyltransferase: galU (HWN40_02840).
- D-Glucose 6-phosphate <=> D-Fructose 6-phosphate (R00771, EC 5.3.1.9). Catalysed by glucose-6-phosphate isomerase, archaeal: HWN40_11435.
- D-Glucose 1-phosphate + ADP-glucose => alpha-Maltose 1-phosphate. ADP-glucose + D-Glucose 1-phosphate <=> ADP + alpha-Maltose 1-phosphate (R11530, EC 2.4.1.342). Catalysed by alpha-maltose-1-phosphate synthase: HWN40_06670.
- Starch <=> Dextrin + Maltose (R02112, EC 3.2.1.1). Catalysed by alpha-amylase: HWN40_04760, HWN40_04765.
- Maltodextrin => Maltose. Maltodextrin + H2O <=> Maltose (R11262, EC 3.2.1.1). Catalysed by alpha-amylase: HWN40_04760, HWN40_04765.
